Tryptophan metabolism in Acidaminococcus massiliensis Marseille P2828
Subsystem of AGORA2 Acidaminococcus massiliensis Marseille P2828, a genome-scale metabolic model of Acidaminococcus massiliensis Marseille P2828, version 2.01. It holds 10 reactions and 12 genes.

1. Acetyl Coenzyme A C-Acetyltransferase, EC 2.3.1.9
   2 Acetyl-CoA <=> Acetoacetyl-CoA + CoA  (cytosol)
   Genes: (BQ2657_RS00845 or BQ2657_RS02580) or (BQ2657_RS00845 or BQ2657_RS10815 or BQ2657_RS02580)

2. anthranilate synthase, EC 4.1.3.27
   chorismate + L-glutamine => anthranilate + L-glutamate + H+ + Pyruvate  (cytosol)
   Genes: (BQ2657_RS04980 or trpE [BQ2657_RS01385]) and BQ2657_RS01380

3. anthranilate phosphoribosyltransferase, EC 2.4.2.18
   anthranilate + 5-Phospho-alpha-D-ribose 1-diphosphate => Diphosphate + N-(5-Phospho-D-ribosyl)anthranilate  (cytosol)
   Genes: trpD [BQ2657_RS01375]

4. phosphoribosylanthranilate isomerase, EC 5.3.1.24
   N-(5-Phospho-D-ribosyl)anthranilate <=> 1-(2-Carboxyphenylamino)-1-deoxy-D-ribulose 5-phosphate  (cytosol)
   Genes: BQ2657_RS01365

5. indole-3-glycerol-phosphate synthase, EC 4.1.1.48
   1-(2-Carboxyphenylamino)-1-deoxy-D-ribulose 5-phosphate + H+ => C-(3-Indolyl)-glycerol 3-phosphate + CO2 + H2O  (cytosol)
   Genes: trpC [BQ2657_RS01370]

6. tryptophan synthase (indoleglycerol phosphate), EC 4.2.1.20
   C-(3-Indolyl)-glycerol 3-phosphate + L-serine => Glyceraldehyde 3-phosphate + H2O + L-tryptophan  (cytosol)
   Genes: trpB [BQ2657_RS01360] and trpA [BQ2657_RS01355]

7. (1S,2R)-1-C-(indol-3-yl)glycerol 3-phosphate, EC 4.2.1.20
   C-(3-Indolyl)-glycerol 3-phosphate <=> Glyceraldehyde 3-phosphate + Indole  (cytosol)
   Genes: trpA [BQ2657_RS01355] and trpB [BQ2657_RS01360]

8. tryptophan synthase (indole), EC 4.2.1.122, 4.2.1.20
   Indole + L-serine => H2O + L-tryptophan  (cytosol)
   Genes: trpB [BQ2657_RS01360] and trpA [BQ2657_RS01355]

9. Tryptophanase (L-tryptophan) irreversible
   H2O + L-tryptophan => Indole + Ammonium + Pyruvate  (cytosol)
   Genes: BQ2657_RS06770

10. anthranilate synthase 2, EC 4.1.3.27
   chorismate + Ammonium => anthranilate + H2O + H+ + Pyruvate  (cytosol)
   Genes: BQ2657_RS01380 and (trpE [BQ2657_RS01385] or BQ2657_RS04980)

Genes: BQ2657_RS00845, BQ2657_RS02580, BQ2657_RS10815, trpD, BQ2657_RS04980, trpE, BQ2657_RS01380, trpC, BQ2657_RS01365, BQ2657_RS06770, trpB, trpA